# Porphyrin metabolism - Vibrio pelagius
KEGG pathway vpg00860
Organism: Vibrio pelagius (Prokaryotes > Bacteria > other Gammaproteobacteria > Vibrio)
Derived from the reference map by orthology, which does not show that the pathway is active here.
Class: Metabolism > Metabolism of cofactors and vitamins

[Heme biosynthesis, plants and bacteria, glutamate => heme (module M00121, complete in this genome)]
1. L-Glutamate => L-Glutamyl-tRNA(Glu). tRNA(Glu) + L-Glutamate + ATP <=> L-Glutamyl-tRNA(Glu) + Diphosphate + AMP (R05578, EC 6.1.1.17). Catalysed by glutamyl-tRNA synthetase: gltX (LZI70_03175).
2. L-Glutamyl-tRNA(Glu) => (S)-4-Amino-5-oxopentanoate. L-Glutamyl-tRNA(Glu) + NADPH + H+ <=> (S)-4-Amino-5-oxopentanoate + tRNA(Glu) + NADP+ (R04109, EC 1.2.1.70). Catalysed by glutamyl-tRNA reductase: hemA (LZI70_03260).
3. (S)-4-Amino-5-oxopentanoate => 5-Aminolevulinate. 5-Aminolevulinate <=> (S)-4-Amino-5-oxopentanoate (R02272, EC 5.4.3.8). Catalysed by glutamate-1-semialdehyde 2,1-aminomutase: hemL (LZI70_09840).
4. 5-Aminolevulinate => Porphobilinogen. 2 5-Aminolevulinate <=> Porphobilinogen + 2 H2O (R00036, EC 4.2.1.24). Catalysed by porphobilinogen synthase: hemB (LZI70_06515).
5. Porphobilinogen => Hydroxymethylbilane. 4 Porphobilinogen + H2O <=> Hydroxymethylbilane + 4 Ammonia (R00084, EC 2.5.1.61). Catalysed by hydroxymethylbilane synthase: hemC (LZI70_07455).
6. Hydroxymethylbilane => Uroporphyrinogen III. Hydroxymethylbilane <=> Uroporphyrinogen III + H2O (R03165, EC 4.2.1.75). Catalysed by uroporphyrinogen-III synthase: LZI70_07450.
7. Uroporphyrinogen III => Coproporphyrinogen III. Uroporphyrinogen III <=> Coproporphyrinogen III + 4 CO2 (R03197, EC 4.1.1.37). Catalysed by uroporphyrinogen decarboxylase: hemE (LZI70_07890).
8. Coproporphyrinogen III => Protoporphyrinogen IX. Coproporphyrinogen III + Oxygen <=> Protoporphyrinogen IX + 2 CO2 + 2 H2O (R03220, EC 1.3.3.3). Catalysed by coproporphyrinogen III oxidase: hemF (LZI70_07165). Alternatively: Coproporphyrinogen III + 2 S-Adenosyl-L-methionine <=> Protoporphyrinogen IX + 2 CO2 + 2 L-Methionine + 2 5'-Deoxyadenosine (R06895, EC 1.3.98.3). Catalysed by oxygen-independent coproporphyrinogen III oxidase: hemN (LZI70_06470).
9. Protoporphyrinogen IX => Protoporphyrin. Protoporphyrinogen IX + 3 Quinone <=> Protoporphyrin + 3 Hydroquinone (R09489, EC 1.3.5.3). Catalysed by menaquinone-dependent protoporphyrinogen oxidase: hemG (LZI70_06805).
10. Protoporphyrin => Heme. Protoporphyrin + Fe2+ <=> Heme + 2 H+ (R00310, EC 4.98.1.1). Catalysed by protoporphyrin/coproporphyrin ferrochelatase: hemH (LZI70_10985).

[Cobalamin biosynthesis, cobyrinate a,c-diamide => cobalamin (module M00122, complete in this genome)]
1. Cob(II)yrinate a,c diamide => Adenosyl cobyrinate a,c diamide. 2 ATP + 2 Cob(II)yrinate a,c diamide + [Reduced NADPH---hemoprotein reductase] <=> 2 Triphosphate + 2 Adenosyl cobyrinate a,c diamide + [Oxidized NADPH---hemoprotein reductase] (R12184, EC 2.5.1.17). Catalysed by cob(I)alamin adenosyltransferase: cobO (LZI70_12090).
2. Adenosyl cobyrinate a,c diamide => Adenosyl cobyrinate hexaamide. Adenosyl cobyrinate a,c diamide + 4 L-Glutamine + 4 ATP + 4 H2O <=> Adenosyl cobyrinate hexaamide + 4 L-Glutamate + 4 Orthophosphate + 4 ADP (R05225, EC 6.3.5.10). Catalysed by adenosylcobyric acid synthase: LZI70_16550.
3. Adenosyl cobyrinate hexaamide => Adenosyl cobinamide. ATP + Adenosyl cobyrinate hexaamide + (R)-1-Aminopropan-2-ol <=> ADP + Orthophosphate + Adenosyl cobinamide (R07302, EC 6.3.1.10). Catalysed by adenosylcobinamide-phosphate synthase: LZI70_04680.
4. Adenosyl cobinamide => Adenosyl cobinamide phosphate. Adenosyl cobinamide + ATP <=> Adenosyl cobinamide phosphate + ADP (R05221, EC 2.7.1.156). Catalysed by adenosylcobinamide kinase / adenosylcobinamide-phosphate guanylyltransferase: cobU (LZI70_13485). Alternatively: Adenosyl cobinamide + GTP <=> Adenosyl cobinamide phosphate + GDP (R06558, EC 2.7.1.156). Catalysed by adenosylcobinamide kinase / adenosylcobinamide-phosphate guanylyltransferase: cobU.
Alternative to steps 3-4: Adenosyl cobyrinate hexaamide => Adenosyl cobinamide phosphate. Adenosyl cobyrinate hexaamide + D-1-Aminopropan-2-ol O-phosphate + ATP <=> Adenosyl cobinamide phosphate + ADP + Orthophosphate (R06529, EC 6.3.1.10). Catalysed by adenosylcobinamide-phosphate synthase: LZI70_04680.
5. Adenosyl cobinamide phosphate => Adenosine-GDP-cobinamide. Adenosyl cobinamide phosphate + GTP <=> Adenosine-GDP-cobinamide + Diphosphate (R05222, EC 2.7.7.62). Catalysed by adenosylcobinamide kinase / adenosylcobinamide-phosphate guanylyltransferase: cobU.
6. New starting compound: Dimethylbenzimidazole => N1-(5-Phospho-alpha-D-ribosyl)-5,6-dimethylbenzimidazole. Nicotinate D-ribonucleotide + Dimethylbenzimidazole <=> Nicotinate + N1-(5-Phospho-alpha-D-ribosyl)-5,6-dimethylbenzimidazole + H+ (R04148, EC 2.4.2.21). Catalysed by nicotinate-nucleotide--dimethylbenzimidazole phosphoribosyltransferase: cobT (LZI70_13475).
7. N1-(5-Phospho-alpha-D-ribosyl)-5,6-dimethylbenzimidazole => alpha-Ribazole. N1-(5-Phospho-alpha-D-ribosyl)-5,6-dimethylbenzimidazole + H2O <=> alpha-Ribazole + Orthophosphate (R04594, EC 3.1.3.73). Catalysed by alpha-ribazole phosphatase: LZI70_13490.
8. Adenosine-GDP-cobinamide + alpha-Ribazole => Cobamide coenzyme. Cobamide coenzyme + GMP <=> Adenosine-GDP-cobinamide + alpha-Ribazole (R05223, EC 2.7.8.26). Catalysed by adenosylcobinamide-GDP ribazoletransferase: LZI70_13480.

[Siroheme biosynthesis, glutamyl-tRNA => siroheme (module M00846, partly present)]
1. L-Glutamyl-tRNA(Glu) => (S)-4-Amino-5-oxopentanoate. Reaction R04109 (hemA), as in step 2 of module M00121.
2. (S)-4-Amino-5-oxopentanoate => 5-Aminolevulinate. Reaction R02272 (hemL), as in step 3 of module M00121.
3. 5-Aminolevulinate => Porphobilinogen. Reaction R00036 (hemB), as in step 4 of module M00121.
4. Porphobilinogen => Hydroxymethylbilane. Reaction R00084 (hemC), as in step 5 of module M00121.
5. Hydroxymethylbilane => Uroporphyrinogen III. Reaction R03165 (LZI70_07450), as in step 6 of module M00121.
6. Uroporphyrinogen III => Precorrin 2. 2 S-Adenosyl-L-methionine + Uroporphyrinogen III <=> 2 S-Adenosyl-L-homocysteine + Precorrin 2 (R03194, EC 2.1.1.107). Catalysed by uroporphyrin-III C-methyltransferase: cobA (LZI70_16350); uroporphyrin-III C-methyltransferase: LZI70_07445.
7. Precorrin 2 => Sirohydrochlorin. Precorrin 2 + NAD+ <=> Sirohydrochlorin + NADH + H+ (R03947, EC 1.3.1.76). Catalysed by precorrin-2 dehydrogenase: LZI70_00060.
8. Sirohydrochlorin => Siroheme. Reaction R02864. No gene is listed for this step.

[Further reactions]
Coproporphyrin III => Fe-coproporphyrin III. Fe-coproporphyrin III + 2 H+ <=> Coproporphyrin III + Fe2+ (R11329, EC 4.99.1.9). Catalysed by protoporphyrin/coproporphyrin ferrochelatase: hemH.
Cob(I)yrinate a,c diamide => Adenosyl cobyrinate a,c diamide. Cob(I)yrinate a,c diamide + ATP <=> Adenosyl cobyrinate a,c diamide + Triphosphate (R05220, EC 2.5.1.17). Catalysed by cob(I)alamin adenosyltransferase: cobO.
Uroporphyrinogen I => Coproporphyrinogen I. Uroporphyrinogen I <=> Coproporphyrinogen I + 4 CO2 (R04972, EC 4.1.1.37). Catalysed by uroporphyrinogen decarboxylase: hemE.
Fe2+ => Fe3+. Oxygen + 4 Fe2+ + 4 H+ <=> 4 Fe3+ + 2 H2O (R00078, EC 1.16.3.1). Catalysed by bacterioferritin: bfr (LZI70_08450).
Heme => Heme O. Heme + H2O + trans,trans-Farnesyl diphosphate <=> Heme O + Diphosphate (R07411, EC 2.5.1.141). Catalysed by heme o synthase: cyoE (LZI70_15170).
Heme O => Heme A. Heme O + H2O + 2 Acceptor <=> Heme A + 2 Reduced acceptor (R07412, EC 1.17.99.9). Catalysed by heme a synthase: LZI70_15165.
Heme => Biliverdin-IX-delta + Fe2+. Heme + 3 Reduced acceptor + 3 Oxygen <=> Biliverdin-IX-delta + CO + Fe2+ + 3 Acceptor + 3 H2O (R11816, EC 1.14.99.58). Catalysed by heme oxygenase (biliverdin-IX-beta and delta-forming): hutZ (LZI70_18230).
Heme => Biliverdin-IX-beta + Fe2+. Heme + 3 Reduced acceptor + 3 Oxygen <=> Biliverdin-IX-beta + CO + Fe2+ + 3 Acceptor + 3 H2O (R11817, EC 1.14.99.58). Catalysed by heme oxygenase (biliverdin-IX-beta and delta-forming): hutZ.
Cob(I)alamin => Cobamide coenzyme. ATP + Cob(I)alamin <=> Triphosphate + Cobamide coenzyme (R01492, EC 2.5.1.17). Catalysed by cob(I)alamin adenosyltransferase: cobO.
Cobinamide => Adenosyl cobinamide. ATP + Cobinamide <=> Triphosphate + Adenosyl cobinamide (R07268, EC 2.5.1.17). Catalysed by cob(I)alamin adenosyltransferase: cobO.

[Modules complete in this genome]
Heme biosynthesis, plants and bacteria, glutamate => heme (M00121)
Cobalamin biosynthesis, cobyrinate a,c-diamide => cobalamin (M00122)
